A KEGG organism pathway
Organism: Sagittula sp. MA-2 (Prokaryotes > Bacteria > Alphaproteobacteria > Sagittula)
Derived from the reference map by orthology, which does not show that the pathway is active here.

Reaction sequence 1:
1) Uracil <=> 5,6-Dihydrouracil. 5,6-Dihydrouracil + NAD+ <=> Uracil + NADH + H+ (R00977, EC 1.3.1.1). Catalysed by dihydropyrimidine dehydrogenase (NAD+) subunit PreT: QNI11_17370; dihydropyrimidine dehydrogenase (NAD+) subunit PreA: preA (QNI11_17375).
2) 5,6-Dihydrouracil <=> 3-Ureidopropionate. 5,6-Dihydrouracil + H2O <=> 3-Ureidopropionate (R02269, EC 3.5.2.2). Catalysed by dihydropyrimidinase: hydA (QNI11_08770), hydA (QNI11_17410).
3) 3-Ureidopropionate <=> beta-Alanine. 3-Ureidopropionate + H2O <=> beta-Alanine + CO2 + Ammonia (R00905, EC 3.5.1.6). Catalysed by beta-ureidopropionase / N-carbamoyl-L-amino-acid hydrolase: QNI11_06220, QNI11_17390.
4) New starting compound: Thymine => (R)-5,6-Dihydrothymine. (R)-5,6-Dihydrothymine + NAD+ <=> Thymine + NADH + H+ (R11026, EC 1.3.1.1). Catalysed by dihydropyrimidine dehydrogenase (NAD+) subunit PreT: QNI11_17370; dihydropyrimidine dehydrogenase (NAD+) subunit PreA: preA.
5) (R)-5,6-Dihydrothymine => (R)-3-Ureidoisobutyrate. (R)-5,6-Dihydrothymine + H2O <=> (R)-3-Ureidoisobutyrate (R03055, EC 3.5.2.2). Catalysed by dihydropyrimidinase: hydA.
6) (R)-3-Ureidoisobutyrate => (R)-3-Amino-2-methylpropanoate. (R)-3-Ureidoisobutyrate + H2O <=> (R)-3-Amino-2-methylpropanoate + CO2 + Ammonia (R04666, EC 3.5.1.6). Catalysed by beta-ureidopropionase / N-carbamoyl-L-amino-acid hydrolase: QNI11_06220, QNI11_17390.

Further reactions:
* Propenoyl-CoA <=> 3-Hydroxypropionyl-CoA. 3-Hydroxypropionyl-CoA <=> Propenoyl-CoA + H2O (R03045, EC 4.2.1.17). Catalysed by 3-hydroxyacyl-CoA dehydrogenase / enoyl-CoA hydratase / 3-hydroxybutyryl-CoA epimerase: QNI11_02830, QNI11_05945, QNI11_16885.
* 3-Oxopropanoate => Acetyl-CoA. 3-Oxopropanoate + CoA + NAD+ <=> Acetyl-CoA + CO2 + NADH + H+ (R00705, EC 1.2.1.18, 1.2.1.27). Catalysed by malonate-semialdehyde dehydrogenase (acetylating) / methylmalonate-semialdehyde dehydrogenase: QNI11_12920.
* 3-Oxopropanoate => Acetyl-CoA. 3-Oxopropanoate + CoA + NADP+ <=> Acetyl-CoA + CO2 + NADPH + H+ (R00706, EC 1.2.1.18). Catalysed by malonate-semialdehyde dehydrogenase (acetylating) / methylmalonate-semialdehyde dehydrogenase: QNI11_12920.
* beta-Alanine <=> 3-Oxopropanoate. beta-Alanine + 2-Oxoglutarate <=> 3-Oxopropanoate + L-Glutamate (R00908, EC 2.6.1.19). Catalysed by 4-aminobutyrate aminotransferase / (S)-3-amino-2-methylpropionate transaminase / 5-aminovalerate transaminase: gabT (QNI11_00040).
* beta-Alanine => Pantothenate. ATP + (R)-Pantoate + beta-Alanine <=> AMP + Diphosphate + Pantothenate (R02473, EC 6.3.2.1). Catalysed by pantoate--beta-alanine ligase: panC (QNI11_18645).
* Malonyl-CoA => Acetyl-CoA. Malonyl-CoA <=> Acetyl-CoA + CO2 (R00233, EC 4.1.1.9). Catalysed by malonyl-CoA decarboxylase: QNI11_11955.
* 3-Aminopropanal => beta-Alanine. 3-Aminopropanal + NAD+ + H2O <=> beta-Alanine + NADH + H+ (R00904, EC 1.2.1.3). Catalysed by aldehyde dehydrogenase (NAD+): QNI11_04165, QNI11_10215.
* 4-Aminobutyraldehyde => 4-Aminobutanoate. 4-Aminobutyraldehyde + NAD+ + H2O <=> 4-Aminobutanoate + NADH + H+ (R02549, EC 1.2.1.3). Catalysed by aldehyde dehydrogenase (NAD+): QNI11_04165, QNI11_10215.

Name of this pathway: beta-Alanine metabolism - Sagittula sp. MA-2
KEGG pathway sagz00410
Class: Metabolism > Metabolism of other amino acids

Modules complete in this genome:
* Pyrimidine degradation, uracil => beta-alanine, thymine => 3-aminoisobutanoate (M00046)
